Heme biosynthesis in Haloferax volcanii DS2

Genome GCF_000025685.1 (Euryarchaeota); 8 of 14 orthologous groups present.

- GlnS, Glutamyl-tRNA synthetase (COG0008; EC 6.1.1.17): HVO_RS17870 (WP_004042943.1, 585 aa)
  tRNA(Glu) + L-glutamate + ATP = L-glutamyl-tRNA(Glu) + AMP + diphosphate
- HemA, Glutamyl-tRNA reductase (COG0373; EC 1.2.1.70): HVO_RS15825 (WP_004042203.1, 461 aa)
  (S)-4-amino-5-oxopentanoate + tRNA(Glu) + NADP(+) = L-glutamyl-tRNA(Glu) + NADPH + H(+)
- HemL, Glutamate-1-semialdehyde aminotransferase (COG0001; EC 5.4.3.8): HVO_RS05090 (WP_004045135.1, 445 aa)
  (S)-4-amino-5-oxopentanoate = 5-aminolevulinate
- HemB, Delta-aminolevulinic acid dehydratase (porphobilinogen synthase) (COG0113; EC 4.2.1.24): HVO_RS05120 (WP_004045148.1, 327 aa)
  2 5-aminolevulinate = porphobilinogen + 2 H2O + H(+)
- HemC, Porphobilinogen deaminase (COG0181; EC 2.5.1.61): HVO_RS05075 (WP_004045129.1, 357 aa)
  4 porphobilinogen + H2O = hydroxymethylbilane + 4 NH4(+)
- HemD, Uroporphyrinogen-III synthase (COG1587; EC 4.2.1.75): HVO_RS05065 (WP_004045125.1, 247 aa)
  hydroxymethylbilane = uroporphyrinogen III + H2O
- HemY, Protoporphyrinogen IX oxidase (COG1232; EC 1.3.3.4): HVO_RS15965 (WP_004042230.1, 437 aa)
  protoporphyrinogen IX + 3 O2 = protoporphyrin IX + 3 H2O2
- CysG2, Siroheme synthase (precorrin-2 oxidase/ferrochelatase domain) (COG1648; EC 1.3.1.76): HVO_RS15830 (WP_004042204.1, 215 aa)
  precorrin-2 + NAD(+) = sirohydrochlorin + NADH + 2 H(+)
Not found in this genome: HemE (COG0407), HemF (COG0408), HemN (COG0635), FldA (COG0716), HemJ (COG1981), HemH (COG0276)
